EMBL GEMs Mycoplasma putrefaciens KS1: Exchange and demand reactions
Organism: Mycoplasma putrefaciens KS1
84 reactions.

Boundary reactions, extracellular space, both ways: D-Glucose; H2O; H+; D-Glycerate 2-phosphate; L-Leucine; 3-Phospho-D-glycerate; Chloride; Acetaldehyde; Phosphate; Riboflavin; Ammonium; Aminoimidazole-riboside; L-Glutamine; L-Threonine; L-Arginine; AMP; Cys-Gly; Maltotriose; Fe3+; L-Lysine; Ornithine; L-Aspartate; L-Phenylalanine; Potassium; L-Proline; Butyrate (n-C4:0); Benzoate; Calcium; Magnesium; Mn2+; Co2+; Zinc; Succinate; Formate; CO2; Coenzyme A; Cu2+; O2; Cytidine; Deoxyadenosine; Deoxycytidine; Ethanolamine; Ethanesulfonate; Fe2+; Folate; D-Fructose; Glycerophosphoglycerol; Galactitol; D-Gluconate; Glycerol 3-phosphate; D-Glyceraldehyde; Glycerol; GMP; Hydrogen sulfide; L-Histidine; Hypoxanthine; L-Isoleucine; L-Lactate; Maltoheptaose; D-Mannose 1-phosphate; D-Mannose 6-phosphate; D-Mannose; L-Methionine; D-Mannitol; Undecaprenyl-diphospho-N-acetylmuramoyl-(N-acetylglucosamine)-L-ala-D-glu-meso-2,6-diaminopimeloyl-D-ala-D-ala; Nicotinate; NMN; N Ribosylnicotinamide C11H15N2O5; Phthiocerol dimycocerosate A (Mtb); Phosphoenolpyruvate; (R)-Pantothenate; Pyridoxine; Quinate; L-Tryptophan; L-Tyrosine; L-Valine; Shikimate; Sulfite; Sulfur; Thiamin; Thymine; Thiosulfate; Trithionate; Uracil.